Organism: Homo sapiens

Components:
LIN7A (Protein lin-7 homolog A, UniProt O14910)
CASK (Peripheral plasma membrane protein CASK, UniProt O14936)
MPDZ (Multiple PDZ domain protein, UniProt O75970)
YAP1 (Transcriptional coactivator YAP1, UniProt P46937)
DLG4 (MAGUK scaffold protein DLG4, UniProt P78352)
APBA1 (Amyloid-beta A4 precursor protein-binding family A member 1, UniProt Q02410)
DLG1 (MAGUK scaffold protein DLG1, UniProt Q12959)
MPP3 (MAGUK p55 subfamily member 3, UniProt Q13368)
MPP2 (MAGUK p55 subfamily member 2, UniProt Q14168)
KIF26B (Kinesin-like protein KIF26B, UniProt Q2KJY2)
AMOT (Angiomotin, UniProt Q4VCS5)
MPP7 (MAGUK p55 subfamily member 7, UniProt Q5T2T1)
PXDC1 (PX domain-containing protein 1, UniProt Q5TGL8)
AMOTL1 (Angiomotin-like protein 1, UniProt Q8IY63)
PALS1 (Protein PALS1, UniProt Q8N3R9)
PATJ (InaD-like protein, UniProt Q8NI35)
CRB3 (Protein crumbs homolog 3, UniProt Q9BUF7)
LIN7B (Protein lin-7 homolog B, UniProt Q9HAP6)
LIN7C (Protein lin-7 homolog C, UniProt Q9NUP9)
PALS2 (Protein PALS2, UniProt Q9NZW5)
AMOTL2 (Angiomotin-like protein 2, UniProt Q9Y2J4)

hu.MAP: huMAP3_08481.1
Evidence: machine learning method evidence used in automatic assertion (ECO:0008004)

Complex: Predicted complex AMOT-AMOTL1-AMOTL2-APBA1 and others
Complex Portal accession: CPX-24262